MapMan bin: Vesicle trafficking > endocytic trafficking > ESCRT-mediated sorting > ESCRT-III complex > component VPS24
Species: Sorghum bicolor
Database: MapMan bin assignment (PLAZA 5.0)
Identifier: 22.4.1.3.4
Parent bin: Vesicle trafficking > endocytic trafficking > ESCRT-mediated sorting > ESCRT-III complex

Genes assigned to this bin (2):
- LOC8078026 (vacuolar protein sorting-associated protein 24 homolog 1)
- LOC8080674 (vacuolar protein sorting-associated protein 24 homolog 1)
